# Tubg2
Organism: Rattus norvegicus (translated from human by orthology)
Identifier: A0A8I6A8A1

Regulation collected from pathway and interaction resources:
- Signalling regulators without a cited paper, each acts on Tubg2: Cdk2 [PhosphoSite]
- Foxp3 regulates transcription of Tubg2 [HTRIdb; PMID 20554955]
- Myc (Myc proto-oncogene protein) induces transcription of Tubg2 [DoRothEA-A, HTRI, HTRIdb, RegNetwork, TRED, DoRothEA confidence A; PMID 12747840]
- Binding partners, no direction known: Tubgcp3 [HINT, HPRD, SPIKE; PMID 27015882, 33961781, 9566969, 16189514]